Ubiquinone and other terpenoid-quinone biosynthesis - Jannaschia ovalis
KEGG pathway jov00130
Organism: Jannaschia ovalis (Prokaryotes > Bacteria > Alphaproteobacteria > Jannaschia)
Genes are placed on KEGG's reference pathway by orthology. The organism may not use every step.
Only part of this genome's gene assignments is listed here.
Class: Metabolism > Metabolism of cofactors and vitamins

Ubiquinone (UQ), also called coenzyme Q, and plastoquinone (PQ) are electron carriers in oxidative phosphorylation and photosynthesis, respectively. The quinoid nucleus of ubiquinone is derived from the shikimate pathway; 4-hydroxybenzoate is directly formed from chorismate in bacteria, while it can be formed from either chorismate or tyrosine in yeast. The following biosynthesis of terpenoid moiety involves reactions of prenylation, decarboxylation, and three hydroxylations alternating with three methylations. The order of these reactions are somewhat different between bacteria and yeast. Phylloquinone (vitamin K1), menaquinone (vitamin K2), and tocopherol (vitamin E) are fat-soluble vitamins. Phylloquinone is a compound present in all photosynthetic plants serving as a cofactor for photosystem I-mediated electron transport. Menaquinone is an obligatory component of the electron-transfer pathway in bacteria.

Reactions:
* 4-Hydroxybenzoate + all-trans-Polyprenyl diphosphate => 4-Hydroxy-3-polyprenylbenzoate. all-trans-Polyprenyl diphosphate + 4-Hydroxybenzoate <=> 4-Hydroxy-3-polyprenylbenzoate + Diphosphate (R05000, EC 2.5.1.39). Catalysed by 4-hydroxybenzoate polyprenyltransferase: ubiA (P8627_04385).
* 2-Methoxy-6-all-trans-polyprenyl-1,4-benzoquinol => 5-Methoxy-2-methyl-3-(all-trans-polyprenyl)benzene-1,4-diol. S-Adenosyl-L-methionine + 2-Methoxy-6-all-trans-polyprenyl-1,4-benzoquinol <=> S-Adenosyl-L-homocysteine + 5-Methoxy-2-methyl-3-(all-trans-polyprenyl)benzene-1,4-diol (R09737, EC 2.1.1.201). Catalysed by demethylmenaquinone methyltransferase / 2-methoxy-6-polyprenyl-1,4-benzoquinol methylase: ubiE (P8627_10650).
* Demethylmenaquinol => Menaquinol. Demethylmenaquinol + S-Adenosyl-L-methionine <=> Menaquinol + S-Adenosyl-L-homocysteine (R09736, EC 2.1.1.163). Catalysed by demethylmenaquinone methyltransferase / 2-methoxy-6-polyprenyl-1,4-benzoquinol methylase: ubiE.
* 2-Polyprenyl-6-hydroxyphenol => 2-Polyprenyl-6-methoxyphenol. 2-Polyprenyl-6-hydroxyphenol + S-Adenosyl-L-methionine <=> 2-Polyprenyl-6-methoxyphenol + S-Adenosyl-L-homocysteine (R08769, EC 2.1.1.222). Catalysed by 2-polyprenyl-6-hydroxyphenyl methylase / 3-demethylubiquinone-9 3-methyltransferase: ubiG (P8627_05115), ubiG (P8627_09370).
* 3-Demethylubiquinol => Ubiquinol. S-Adenosyl-L-methionine + 3-Demethylubiquinol <=> S-Adenosyl-L-homocysteine + Ubiquinol (R12657, EC 2.1.1.64). Catalysed by 2-polyprenyl-6-hydroxyphenyl methylase / 3-demethylubiquinone-9 3-methyltransferase: ubiG.
* 2-Polyprenyl-6-methoxy-1,4-benzoquinone + S-Adenosyl-L-methionine <=> 2-Polyprenyl-3-methyl-6-methoxy-1,4-benzoquinone + S-Adenosyl-L-homocysteine (R08774). Catalysed by demethylmenaquinone methyltransferase / 2-methoxy-6-polyprenyl-1,4-benzoquinol methylase: ubiE.
